MapMan bin: Secondary metabolism > phenolics > flavonoid biosynthesis > flavones
Species: Oryza sativa ssp. japonica
Database: MapMan bin assignment (PLAZA 5.0)
Identifier: 9.2.2.4
Parent bin: Secondary metabolism > phenolics > flavonoid biosynthesis
Child terms with annotated genes: Secondary metabolism > phenolics > flavonoid biosynthesis > flavones > type-I flavone synthase (2)

Secondary metabolism > phenolics > flavonoid biosynthesis > flavones > type-I flavone synthase (2):
- LOC4331443 (flavanone 3-dioxygenase 2-like)
- LOC4336764 (flavanone 3-dioxygenase 2-like)
